Cytoskeleton organisation > microfilament network > actin polymerisation > actin capping protein heterodimer
Saccharum spontaneum, MapMan bin assignment (PLAZA 5.0)

Identifier: 20.2.2.7
Parent bin: Cytoskeleton organisation > microfilament network > actin polymerisation
Child terms with annotated genes: Cytoskeleton organisation > microfilament network > actin polymerisation > actin capping protein heterodimer > component alpha (4); Cytoskeleton organisation > microfilament network > actin polymerisation > actin capping protein heterodimer > component beta (2)

Cytoskeleton organisation > microfilament network > actin polymerisation > actin capping protein heterodimer > component alpha (4):
Sspon.02G0046530-2D Sspon.02G0001250-1A Sspon.02G0001250-2D Sspon.02G0046530-1C

Cytoskeleton organisation > microfilament network > actin polymerisation > actin capping protein heterodimer > component beta (2):
- Sspon.01G0039920-1B
- Sspon.01G0039920-2C
